D-alanine biosynthesis in Pradoshia eiseniae

Class: Amino-acid biosynthesis. Proteins placed by automatic annotation (unreviewed entries).

Sub-pathway: D-alanine from L-alanine
Step 1 of 1: alanine racemase (EC 5.1.1.1). Genes: alr (CYL18_17730, A0A2S7MVS2)
  L-alanine = D-alanine [RHEA:20249]
